MapMan bin: Cell cycle organisation > DNA replication > endoreduplication > somatic DNA topoisomerase VI complex
Species: Micromonas commoda
Database: MapMan bin assignment (PLAZA 5.0)
Identifier: 13.2.6.1
Parent bin: Cell cycle organisation > DNA replication > endoreduplication
Child terms with annotated genes: Cell cycle organisation > DNA replication > endoreduplication > somatic DNA topoisomerase VI complex > subunit TOP6A (1); Cell cycle organisation > DNA replication > endoreduplication > somatic DNA topoisomerase VI complex > subunit TOP6B (1)

Cell cycle organisation > DNA replication > endoreduplication > somatic DNA topoisomerase VI complex > subunit TOP6A (1):
- MCO01G458

Cell cycle organisation > DNA replication > endoreduplication > somatic DNA topoisomerase VI complex > subunit TOP6B (1):
- MCO09G243
